Galactose metabolism in Pseudothauera lacus

Class: Carbohydrate metabolism. Proteins placed by automatic annotation (unreviewed entries).

Member: UDP-glucose 4-epimerase (EC 5.1.3.2). Genes: galE (C8261_14345, A0A2T4ICA3)
  UDP-alpha-D-glucose = UDP-alpha-D-galactose [RHEA:22168]
